Organism: Ephemeroptericola cinctiostellae. Proteins placed by automatic annotation (unreviewed entries).

Sub-pathway: L-homocysteine from S-adenosyl-L-homocysteine
Step 1 of 1: adenosylhomocysteinase (EC 3.13.2.1). Genes: ahcY (DTO96_101228, A0A345DAV9)
  S-adenosyl-L-homocysteine + H2O = L-homocysteine + adenosine [RHEA:21708]

Pathway: L-homocysteine biosynthesis (amino-acid biosynthesis) in Ephemeroptericola cinctiostellae.
